Organism: Schrenkiella parvula
Source: MapMan bin assignment (PLAZA 5.0)

Genes assigned to this bin (1):
- Sp3g00590

MapMan bin: Photosynthesis > photophosphorylation > photosystem II > repair and reassembly cycle > assembly factor (CYP38)
Identifier: 1.1.1.4.8
Parent bin: Photosynthesis > photophosphorylation > photosystem II > repair and reassembly cycle
